A KEGG organism pathway
Organism: Gracilinema caldarium (Prokaryotes > Bacteria > Spirochaetota > Gracilinema)
The steps and any description are KEGG's general ones. This genome's genes are matched to them by orthology.

## Reactions
- Oxaloacetate + Propanoyl-CoA <=> 2-Methylcitrate. 2-Methylcitrate + CoA <=> Propanoyl-CoA + Oxaloacetate + H2O (R00931, EC 2.3.3.5). Catalysed by 2-methylcitrate synthase: Spica_1627.
- (Z)-But-2-ene-1,2,3-tricarboxylate <=> (2S,3R)-3-Hydroxybutane-1,2,3-tricarboxylate. (2S,3R)-3-Hydroxybutane-1,2,3-tricarboxylate <=> (Z)-But-2-ene-1,2,3-tricarboxylate + H2O (R04425, EC 4.2.1.99). Catalysed by aconitate hydratase A / 2-methylisocitrate dehydratase: Spica_1089.
- Propanoyl-CoA <=> Propionyladenylate. Propionyladenylate + CoA <=> AMP + Propanoyl-CoA (R00926, EC 6.2.1.1). Catalysed by acetyl-CoA synthetase: Spica_2323.
- Propionyladenylate <=> Propanoate. ATP + Propanoate <=> Diphosphate + Propionyladenylate (R01354, EC 6.2.1.1). Catalysed by acetyl-CoA synthetase: Spica_2323.
- Propanoyl phosphate <=> Propanoyl-CoA. Propanoyl-CoA + Orthophosphate <=> Propanoyl phosphate + CoA (R00921, EC 2.3.1.8). Catalysed by phosphate acetyltransferase: Spica_1147.
- Thiamin diphosphate + 2-Oxobutanoate => 2-(alpha-Hydroxypropyl)thiamine diphosphate. 2-Oxobutanoate + Thiamin diphosphate <=> 2-(alpha-Hydroxypropyl)thiamine diphosphate + CO2 (R10996, EC 1.2.4.4). Catalysed by 2-oxoisovalerate dehydrogenase E1 component: Spica_1984.
- 2-(alpha-Hydroxypropyl)thiamine diphosphate + Enzyme N6-(lipoyl)lysine <=> Enzyme N6-(S-propyldihydrolipoyl)lysine + Thiamin diphosphate (R10997, EC 1.2.4.4). Catalysed by 2-oxoisovalerate dehydrogenase E1 component: Spica_1984.
- Enzyme N6-(dihydrolipoyl)lysine => Enzyme N6-(lipoyl)lysine. Enzyme N6-(dihydrolipoyl)lysine + NAD+ <=> Enzyme N6-(lipoyl)lysine + NADH + H+ (R07618, EC 1.8.1.4). Catalysed by dihydrolipoyl dehydrogenase: Spica_1707, Spica_1983.
- Propanoate <=> Propanoyl phosphate. ATP + Propanoate <=> ADP + Propanoyl phosphate (R01353, EC 2.7.2.1). Catalysed by acetate kinase: Spica_0710, Spica_2367.
- Acetyl-CoA => Malonyl-CoA. ATP + Acetyl-CoA + HCO3- <=> ADP + Orthophosphate + Malonyl-CoA (R00742, EC 6.4.1.2). Catalysed by acetyl-CoA carboxylase, biotin carboxylase subunit: Spica_2042; acetyl-CoA carboxylase carboxyl transferase subunit alpha: Spica_2044; acetyl-CoA carboxylase carboxyl transferase subunit beta: Spica_2043.

This pathway is Propanoate metabolism - Gracilinema caldarium.
KEGG pathway scd00640
Class: Metabolism > Carbohydrate metabolism
